RNA biosynthesis > transcriptional regulation > transcription factor (SRS)
Arabidopsis thaliana, MapMan bin assignment (PLAZA 5.0)

Identifier: 15.5.45
Parent bin: RNA biosynthesis > transcriptional regulation

Genes assigned to this bin (10):
- SRS3 (SHI-related sequence3)
- SRS6 (SHI-related sequence 6)
- LRP1 (Lateral root primordium (LRP) protein-like protein)
- SRS4 (SHI-related sequence 4)
- STY1 (Lateral root primordium (LRP) protein-like protein)
- SRS5 (SHI-related sequence 5)
- STY2 (Lateral root primordium (LRP) protein-like protein)
- SRS7 (SHI-related sequence 7)
- SHI (Lateral root primordium (LRP) protein-like protein)
- SRS8 (SHI-related sequence 8)
